EMBL GEMs Clostridium magnum DSM 2767: Pyrimidine metabolism
Organism: Clostridium magnum DSM 2767
3 reactions and 3 genes.
The model file names no subsystems; reactions are grouped by the subsystem or pathway that their identifiers have in BiGG, VMH, KEGG or MetaCyc, so a group may be only a fragment of its pathway.

- DCMP + H+ + H2O <-> DUMP + Ammonium in the cytosol. DCMP deaminase (EC 3.5.4.12), encoded by WP_066627450.1.
- Cytosine + Alpha-D-Ribose 1-phosphate -> Cytidine + Phosphate in the cytosol. Pyrimidine-nucleoside phosphorylase (cytosine) (EC 2.4.2.2), encoded by WP_066619454.1.
- ITP + Uridine -> H+ + IDP + UMP in the cytosol. Uridine kinase (ITP:Uridine) (EC 2.7.1.48), encoded by WP_066627577.1.